Organism: Magnolia biondii
Source: MapMan bin assignment (PLAZA 5.0)

Component (2):
MBI05_g28373_MAGBIO, MBI14_g12126_MAGBIO

Component prohibitin (1):
MBI13_g01851_MAGBIO

MapMan bin: Protein homeostasis > proteolysis > metallopeptidase activities > FtsH endopeptidase activities > FtsH mitochondrial protease complexes > FtsH3/10 matrix-AAA protease heterodimers
Identifier: 19.4.5.8.1.2
Parent bin: Protein homeostasis > proteolysis > metallopeptidase activities > FtsH endopeptidase activities > FtsH mitochondrial protease complexes
Child terms with annotated genes: Protein homeostasis > proteolysis > metallopeptidase activities > FtsH endopeptidase activities > FtsH mitochondrial protease complexes > FtsH3/10 matrix-AAA protease heterodimers > component Fts3/10 (2); Protein homeostasis > proteolysis > metallopeptidase activities > FtsH endopeptidase activities > FtsH mitochondrial protease complexes > FtsH3/10 matrix-AAA protease heterodimers > component prohibitin (1)
